Carbohydrate-active enzymes of one genome, by CAZy family (locus or protein name [GenBank protein]).
Glycoside Hydrolases (GH) in 56 proteins; GlycosylTransferases (GT) in 43 proteins; Polysaccharide Lyases (PL) in 2 proteins; Carbohydrate Esterases (CE) in 4 proteins; Carbohydrate-Binding Modules (CBM) in 10 proteins

GH1 (4): R1157_06340 [WOJ04155.1]; R1157_04365 (BglA) [WOJ03801.1]; R1157_06685 [WOJ04222.1]; R1157_05130 [WOJ03944.1]
GH2 (2): R1157_03395 (EbgA) [WOJ03620.1]; R1157_16925 [WOJ02020.1]
GH3 (2): R1157_13195 (NagZ) [WOJ01314.1]; R1157_08345 (BglX) [WOJ04534.1]
GH4 (2): R1157_00085 [WOJ03000.1]; R1157_12755 [WOJ01232.1]
GH8 (1): R1157_01040 (BcsZ) [WOJ03184.1]
GH13 (5): R1157_00820 (MalS) [WOJ03142.1]; R1157_19455 [WOJ02488.1]; R1157_19430 (TreC) [WOJ02483.1]; R1157_11115 [WOJ05051.1]; R1157_09495 (AmyA) [WOJ04746.1]
GH18+CBM5+CBM5 (1): R1157_14310 [WOJ01526.1]
GH19 (1): R1157_02435 [WOJ03441.1]
GH19+CBM73 (1): R1157_14300 [WOJ01524.1]
GH23 (5): R1157_06055 (MltF) [WOJ04104.1]; R1157_18750 (SltY) [WOJ02360.1]; R1157_14305 (IagB) [WOJ01525.1]; R1157_10265 (EmtA) [WOJ04894.1]; R1157_04070 (MltC) [WOJ05113.1]
GH23+CBM50+CBM50 (1): R1157_17685 (MltD) [WOJ02161.1]
GH24 (1): R1157_07245 [WOJ04324.1]
GH31 (2): R1157_21430 [WOJ02850.1]; R1157_14630 [WOJ01589.1]
GH37 (2): R1157_01105 [WOJ03197.1]; R1157_10315 [WOJ04904.1]
GH38 (2): R1157_19450 [WOJ02487.1]; R1157_15115 (MngB) [WOJ01679.1]
GH43 (1): R1157_18175 [WOJ02249.1]
GH63 (1): R1157_03375 (YgjK) [WOJ03616.1]
GH65 (1): R1157_11150 [WOJ05058.1]
GH73 (1): R1157_13320 (FlgJ) [WOJ01339.1]
GH77 (1): R1157_01605 (MalQ) [WOJ03290.1]
GH88 (2): R1157_03775 [WOJ03686.1]; R1157_15235 [WOJ01702.1]
GH102 (1): R1157_04715 (MltA) [WOJ03864.1]
GH103 (1): R1157_05205 (MltB) [WOJ03959.1]
GH105 (1): R1157_09805 [WOJ04804.1]
GH154 (2): R1157_03765 [WOJ03684.1]; R1157_15245 [WOJ01703.1]
GH186 (2): R1157_13480 (MdoG) [WOJ01370.1]; R1157_11465 [WOJ00991.1]
GHnc (5): R1157_00135 [WOJ03010.1]; R1157_00825 [WOJ03143.1]; R1157_22315 [WOJ05286.1]; R1157_22525 [WOJ05341.1]; R1157_13245 (YceG) [WOJ01324.1]
GT2 (9): R1157_07375 [WOJ04350.1]; R1157_00595 [WOJ03099.1]; R1157_01290 [WOJ03232.1]; R1157_00635 [WOJ03107.1]; R1157_17195 [WOJ02070.1]; R1157_13475 (MdoH) [WOJ01369.1]; R1157_08710 [WOJ04602.1]; R1157_08635 (WcaE) [WOJ04589.1]; R1157_08615 (WcaA) [WOJ04585.1]
GT4 (3): R1157_00565 [WOJ03093.1]; R1157_08690 (WcaL) [WOJ04598.1]; R1157_08660 (WcaI) [WOJ04592.1]
GT5 (1): R1157_01565 (GlgA) [WOJ03282.1]
GT8 (3): R1157_00580 [WOJ03096.1]; R1157_00585 [WOJ03097.1]; R1157_00575 [WOJ03095.1]
GT9 (3): R1157_00590 (RfaQ) [WOJ03098.1]; R1157_00605 (RfaC) [WOJ03101.1]; R1157_00610 (RfaF) [WOJ03102.1]
GT19 (1): R1157_17825 (LpxB) [WOJ02183.1]
GT20 (1): R1157_09690 (OtsA) [WOJ04782.1]
GT26 (1): R1157_21810 (WecG) [WOJ02912.1]
GT28 (1): R1157_18275 (MurG) [WOJ02269.1]
GT30 (1): R1157_00560 (WaaA) [WOJ03092.1]
GT35 (2): R1157_01600 (MalP) [WOJ03289.1]; R1157_01570 (GlgP) [WOJ03283.1]
GT41 (1): R1157_09520 [WOJ04751.1]
GT51 (4): R1157_01695 (MrcA) [WOJ03308.1]; R1157_02830 (MtgA) [WOJ03515.1]; R1157_06210 (PbpC) [WOJ04133.1]; R1157_17985 (MrcB) [WOJ02214.1]
GT52 (1): R1157_00170 [WOJ03017.1]
GT56 (1): R1157_21820 [WOJ02914.1]
GT84+GH189+GH94 (1): R1157_17545 [WOJ02137.1]
GT111 (1): R1157_08735 [WOJ04607.1]
GT119 (2): R1157_18280 (FtsW) [WOJ02270.1]; R1157_15565 (MrdB) [WOJ01758.1]
GT120 (1): R1157_21815 (WzyE) [WOJ02913.1]
GT121 (1): R1157_00600 [WOJ03100.1]
GTnc (2): R1157_17200 (fragment) [WOJ02071.1]; R1157_08625 (WcaC) [WOJ04587.1]
GTnc+GT25 (1): R1157_17210 [WOJ02073.1]
PL17 (1): R1157_16085 (fragment) [WOJ01856.1]
PL38 (1): R1157_16080 [WOJ01855.1]
CE8 (1): R1157_14900 [WOJ01643.1]
CE9 (2): R1157_03160 (NagA) [WOJ03576.1]; R1157_15405 (NagA) [WOJ01734.1]
CE11 (1): R1157_18245 (LpxC) [WOJ02263.1]
CBM34+GH13 (1): R1157_16695 (MalZ) [WOJ01974.1]
CBM48+GH13 (2): R1157_01555 (GlgX) [WOJ03280.1]; R1157_01550 (GlgB) [WOJ03279.1]
CBM50 (4): R1157_04985 (NlpD) [WOJ03916.1]; R1157_04435 (ActS) [WOJ03814.1]; R1157_05395 (LysM) [WOJ05121.1]; R1157_09900 (MepM) [WOJ04823.1]

Name of this entry: Citrobacter koseri K4022.